Path2Models BMID000000141553: Biosynthesis of unsaturated fatty acids
Organism: Thioalkalivibrio sp. (strain K90mix)
8 reactions and 8 genes.
The model assigns no subsystems; reactions are grouped by the KEGG pathway of their KEGG reaction, so a group may be only a fragment of its pathway. Arrows are two-way because the pipeline did not curate directions.

- H(+) + NADH(2-) + (2E)-Octadecenoyl-[acp] <-> Octadecanoyl-[acyl-carrier protein] + NAD(+) in the intracellular. R07765 (EC 1.3.1.93), encoded by TK90_0598.
- H2O + (2E)-Octadecenoyl-[acp] <-> 3-Hydroxyoctadecanoyl-[acp] in the intracellular. R07764 (EC 4.2.1.134), encoded by TK90_1486.
- H(+) + 3-Oxostearoyl-[acp] + NADPH <-> 3-Hydroxyoctadecanoyl-[acp] + NADP(+) in the intracellular. R07763 (EC 1.1.1.100), encoded by TK90_0472 or TK90_1259.
- H(+) + 3-oxooctadecanoyl-CoA(4-) + NADPH <-> 3-hydroxyoctadecanoyl-CoA(4-) + NADP(+) in the intracellular. R07759 (EC 1.1.1.-, 1.1.1.211, 1.1.1.330), encoded by TK90_0472 or TK90_1259.
- CO(2) + 3-Oxostearoyl-[acp] + holo-[acyl-carrier protein] <-> carboxyacetyl-[acyl-carrier protein] + palmitoyl-[acyl-carrier protein] in the intracellular. R07762 (EC 2.3.1.179, 2.3.1.199, 2.3.1.41), encoded by TK90_1257 or TK90_0475.
- H2O + oleoyl-CoA(4-) <-> H(+) + CoA + oleate in the intracellular. Oleoyl-CoA hydrolase (EC 3.1.2.-, 3.1.2.2, 3.1.2.20), encoded by TK90_1068.
- H2O + stearoyl-CoA(4-) <-> H(+) + CoA + stearate in the intracellular. Stearoyl-CoA hydrolase (EC 3.1.2.2, 3.1.2.20), encoded by TK90_1068.
- H2O + palmitoyl-CoA <-> H(+) + palmitate + CoA in the intracellular. Palmitoyl-CoA hydrolase (EC 3.1.2.2, 3.1.2.22), encoded by TK90_1068 or TK90_0673.